Glycolysis / Gluconeogenesis - Glaciecola sp. 4H-3-7+YE-5
KEGG pathway gag00010
Organism: Glaciecola sp. 4H-3-7+YE-5 (Prokaryotes > Bacteria > other Gammaproteobacteria > Glaciecola)
Derived from the reference map by orthology, which does not show that the pathway is active here.
Class: Metabolism > Carbohydrate metabolism

Glycolysis is the process of converting glucose into pyruvate and generating small amounts of ATP (energy) and NADH (reducing power). It is a central pathway that produces important precursor metabolites: six-carbon compounds of glucose-6P and fructose-6P and three-carbon compounds of glycerone-P, glyceraldehyde-3P, glycerate-3P, phosphoenolpyruvate, and pyruvate. Acetyl-CoA, another important precursor metabolite, is produced by oxidative decarboxylation of pyruvate. When the enzyme genes of this pathway are examined in completely sequenced genomes, the reaction steps of three-carbon compounds from glycerone-P to pyruvate form a conserved core module, which is found in almost all organisms and which sometimes contains operon structures in bacterial genomes. Gluconeogenesis is a synthesis pathway of glucose from noncarbohydrate precursors. It is essentially a reversal of glycolysis with minor variations of alternative paths.

Glycolysis (Embden-Meyerhof pathway), glucose => pyruvate (module M00001, complete in this genome)
Step 1: alpha-D-Glucose => alpha-D-Glucose 6-phosphate. ATP + alpha-D-Glucose <=> ADP + alpha-D-Glucose 6-phosphate (R01786, EC 2.7.1.2). Catalysed by glucokinase: Glaag_3435.
Step 2: alpha-D-Glucose 6-phosphate <=> D-Fructose 6-phosphate (R13199, EC 5.3.1.9). Catalysed by glucose-6-phosphate isomerase: Glaag_3616.
Step 3: D-Fructose 6-phosphate => D-Fructose 1,6-bisphosphate. ATP + D-Fructose 6-phosphate <=> ADP + D-Fructose 1,6-bisphosphate (R00756, EC 2.7.1.11). Catalysed by ATP-dependent phosphofructokinase / diphosphate-dependent phosphofructokinase: Glaag_2174.
Step 4: D-Fructose 1,6-bisphosphate <=> Glycerone phosphate + D-Glyceraldehyde 3-phosphate (R01068, EC 4.1.2.13). Catalysed by fructose-bisphosphate aldolase, class I: Glaag_1024.
Step 5: Glycerone phosphate <=> D-Glyceraldehyde 3-phosphate. D-Glyceraldehyde 3-phosphate <=> Glycerone phosphate (R01015, EC 5.3.1.1). Catalysed by triosephosphate isomerase (TIM): Glaag_2755.
Step 6: D-Glyceraldehyde 3-phosphate <=> 3-Phospho-D-glyceroyl phosphate. D-Glyceraldehyde 3-phosphate + Orthophosphate + NAD+ <=> 3-Phospho-D-glyceroyl phosphate + NADH + H+ (R01061, EC 1.2.1.12). Catalysed by glyceraldehyde 3-phosphate dehydrogenase (phosphorylating): Glaag_2692, Glaag_2698.
Step 7: 3-Phospho-D-glyceroyl phosphate <=> 3-Phospho-D-glycerate. ATP + 3-Phospho-D-glycerate <=> ADP + 3-Phospho-D-glyceroyl phosphate (R01512, EC 2.7.2.3). Catalysed by phosphoglycerate kinase: Glaag_1023.
Step 8: 3-Phospho-D-glycerate <=> 2-Phospho-D-glycerate. 2-Phospho-D-glycerate <=> 3-Phospho-D-glycerate (R01518, EC 5.4.2.12). Catalysed by 2,3-bisphosphoglycerate-independent phosphoglycerate mutase: Glaag_3604.
Step 9: 2-Phospho-D-glycerate <=> Phosphoenolpyruvate. 2-Phospho-D-glycerate <=> Phosphoenolpyruvate + H2O (R00658, EC 4.2.1.11). Catalysed by enolase 1/2/3: Glaag_1087.
Step 10: Phosphoenolpyruvate => Pyruvate. ATP + Pyruvate <=> ADP + Phosphoenolpyruvate (R00200, EC 2.7.1.40). Catalysed by pyruvate kinase: Glaag_3440.

Gluconeogenesis, oxaloacetate => fructose-6P (module M00003, complete in this genome)
Step 1: Oxaloacetate => Phosphoenolpyruvate. ATP + Oxaloacetate <=> ADP + Phosphoenolpyruvate + CO2 (R00341, EC 4.1.1.49). Catalysed by phosphoenolpyruvate carboxykinase (ATP): Glaag_2402.
Step 2: Phosphoenolpyruvate <=> 2-Phospho-D-glycerate. Reaction R00658 (Glaag_1087), as in step 9 of module M00001.
Step 3: 2-Phospho-D-glycerate <=> 3-Phospho-D-glycerate. Reaction R01518 (Glaag_3604), as in step 8 of module M00001.
Step 4: 3-Phospho-D-glycerate <=> 3-Phospho-D-glyceroyl phosphate. Reaction R01512 (Glaag_1023), as in step 7 of module M00001.
Step 5: 3-Phospho-D-glyceroyl phosphate <=> D-Glyceraldehyde 3-phosphate. Reaction R01061 (Glaag_2692, Glaag_2698), as in step 6 of module M00001.
Step 6: D-Glyceraldehyde 3-phosphate <=> Glycerone phosphate. Reaction R01015 (Glaag_2755), as in step 5 of module M00001.
Step 7: Glycerone phosphate + D-Glyceraldehyde 3-phosphate <=> D-Fructose 1,6-bisphosphate. Reaction R01068 (Glaag_1024), as in step 4 of module M00001.
Step 8: D-Fructose 1,6-bisphosphate => D-Fructose 6-phosphate. D-Fructose 1,6-bisphosphate + H2O <=> D-Fructose 6-phosphate + Orthophosphate (R00762, EC 3.1.3.11). Catalysed by fructose-1,6-bisphosphatase I: Glaag_0154.

Pyruvate oxidation, pyruvate => acetyl-CoA (module M00307, complete in this genome)
Step 1: Pyruvate + Thiamin diphosphate => 2-(alpha-Hydroxyethyl)thiamine diphosphate. Pyruvate + Thiamin diphosphate <=> 2-(alpha-Hydroxyethyl)thiamine diphosphate + CO2 (R00014, EC 1.2.4.1). Catalysed by pyruvate dehydrogenase E1 component: Glaag_1000.
Step 2: 2-(alpha-Hydroxyethyl)thiamine diphosphate + Enzyme N6-(lipoyl)lysine <=> [Dihydrolipoyllysine-residue acetyltransferase] S-acetyldihydrolipoyllysine + Thiamin diphosphate (R03270, EC 1.2.4.1). Catalysed by pyruvate dehydrogenase E1 component: Glaag_1000.
Step 3: [Dihydrolipoyllysine-residue acetyltransferase] S-acetyldihydrolipoyllysine <=> Acetyl-CoA + Enzyme N6-(dihydrolipoyl)lysine. Acetyl-CoA + Enzyme N6-(dihydrolipoyl)lysine <=> CoA + [Dihydrolipoyllysine-residue acetyltransferase] S-acetyldihydrolipoyllysine (R02569, EC 2.3.1.12). Catalysed by pyruvate dehydrogenase E2 component (dihydrolipoyllysine-residue acetyltransferase): Glaag_0999.
* Alternative to steps 1-3: Pyruvate => Acetyl-CoA. Pyruvate + CoA + NAD+ <=> Acetyl-CoA + CO2 + NADH + H+ (R00209, EC 1.2.1.104). Catalysed by pyruvate dehydrogenase E1 component: Glaag_1000; dihydrolipoyl dehydrogenase: Glaag_0998; pyruvate dehydrogenase E2 component (dihydrolipoyllysine-residue acetyltransferase): Glaag_0999.
Step 4: Enzyme N6-(dihydrolipoyl)lysine <=> Enzyme N6-(lipoyl)lysine. Enzyme N6-(dihydrolipoyl)lysine + NAD+ <=> Enzyme N6-(lipoyl)lysine + NADH + H+ (R07618, EC 1.8.1.4). Catalysed by dihydrolipoyl dehydrogenase: Glaag_0998.

Further reactions
* alpha-D-Glucose <=> beta-D-Glucose (R01602, EC 5.1.3.3). Catalysed by aldose 1-epimerase: Glaag_0830, Glaag_1609.
* beta-D-Glucose => beta-D-Glucose 6-phosphate. ATP + beta-D-Glucose <=> ADP + beta-D-Glucose 6-phosphate (R01600, EC 2.7.1.2). Catalysed by glucokinase: Glaag_3435.
* alpha-D-Glucose 6-phosphate <=> beta-D-Glucose 6-phosphate (R02739, EC 5.1.3.15, 5.3.1.9). Catalysed by glucose-6-phosphate 1-epimerase: Glaag_2699; glucose-6-phosphate isomerase: Glaag_3616.
* alpha-D-Glucose 6-phosphate <=> beta-D-Fructose 6-phosphate (R02740, EC 5.3.1.9). Catalysed by glucose-6-phosphate isomerase: Glaag_3616.
* D-Fructose 6-phosphate <=> D-Fructose 1,6-bisphosphate. Diphosphate + D-Fructose 6-phosphate <=> Orthophosphate + D-Fructose 1,6-bisphosphate (R00764, EC 2.7.1.90). Catalysed by ATP-dependent phosphofructokinase / diphosphate-dependent phosphofructokinase: Glaag_2174.
* Pyruvate <=> Phosphoenolpyruvate. ATP + Pyruvate + H2O <=> AMP + Phosphoenolpyruvate + Orthophosphate (R00199, EC 2.7.9.2). Catalysed by pyruvate, water dikinase: Glaag_1699.
* Acetate => Acetyl-CoA. ATP + Acetate + CoA <=> AMP + Diphosphate + Acetyl-CoA (R00235, EC 6.2.1.1). Catalysed by acetyl-CoA synthetase: Glaag_0597.
* Acetaldehyde <=> Acetate. Acetaldehyde + NADP+ + H2O <=> Acetate + NADPH + H+ (R00711, EC 1.2.1.-). Catalysed by aldehyde dehydrogenase: Glaag_1861.
* Ethanol <=> Acetaldehyde. Ethanol + NADP+ <=> Acetaldehyde + NADPH + H+ (R00746, EC 1.1.1.2). Catalysed by alcohol/geraniol dehydrogenase (NADP+): Glaag_1975; alcohol dehydrogenase (NADP+): Glaag_2970.
* Ethanol <=> Acetaldehyde. Ethanol + NAD+ <=> Acetaldehyde + NADH + H+ (R00754, EC 1.1.1.1). Catalysed by S-(hydroxymethyl)glutathione dehydrogenase / alcohol dehydrogenase: Glaag_1813, Glaag_2958.
* D-Glucose 1-phosphate <=> alpha-D-Glucose 6-phosphate (R00959, EC 5.4.2.2). Catalysed by phosphoglucomutase: Glaag_2064.
* D-Glucose => alpha-D-Glucose 6-phosphate. Protein N(pi)-phospho-L-histidine + D-Glucose <=> Protein histidine + alpha-D-Glucose 6-phosphate (R02738, EC 2.7.1.199). Catalysed by sugar PTS system EIIA component: Glaag_2585.
* Salicin => Salicin 6-phosphate. Protein N(pi)-phospho-L-histidine + Salicin <=> Protein histidine + Salicin 6-phosphate (R04394, EC 2.7.1.-). Catalysed by sugar PTS system EIIA component: Glaag_2585.
* Arbutin => Arbutin 6-phosphate. Protein N(pi)-phospho-L-histidine + Arbutin <=> Protein histidine + Arbutin 6-phosphate (R05132, EC 2.7.1.-). Catalysed by sugar PTS system EIIA component: Glaag_2585.
* Ethanol <=> Acetaldehyde. Ethanol + 2 Ferricytochrome c <=> 2 Ferrocytochrome c + Acetaldehyde + 2 H+ (R05198, EC 1.1.2.8). Catalysed by alcohol dehydrogenase (cytochrome c): Glaag_1842.

Compounds on the reference map, across all species
Pyruvate; Acetyl-CoA; D-Glucose; Acetate; Oxaloacetate; Thiamin diphosphate; Phosphoenolpyruvate; Acetaldehyde; D-Fructose 6-phosphate; D-Glucose 1-phosphate; Glycerone phosphate; D-Glyceraldehyde 3-phosphate; (S)-Lactate; 3-Phospho-D-glycerate; beta-D-Glucose; 3-Phospho-D-glyceroyl phosphate; alpha-D-Glucose; D-Fructose 1,6-bisphosphate; Ethanol; 2-Phospho-D-glycerate; alpha-D-Glucose 6-phosphate; 2,3-Bisphospho-D-glycerate; beta-D-Glucose 6-phosphate; Salicin; 2-(alpha-Hydroxyethyl)thiamine diphosphate; Arbutin; Arbutin 6-phosphate; Salicin 6-phosphate; Enzyme N6-(lipoyl)lysine; Enzyme N6-(dihydrolipoyl)lysine; [Dihydrolipoyllysine-residue acetyltransferase] S-acetyldihydrolipoyllysine

Modules complete in this genome
* Glycolysis, core module involving three-carbon compounds (M00002)
* Gluconeogenesis, oxaloacetate => fructose-6P (M00003)
* Glycolysis (Embden-Meyerhof pathway), glucose => pyruvate (M00001)
* Pyruvate oxidation, pyruvate => acetyl-CoA (M00307)

Related pathways
* Citrate cycle (TCA cycle); Pentose phosphate pathway; Starch and sucrose metabolism; Pyruvate metabolism; Propanoate metabolism; Carbon fixation by Calvin cycle
